Pathway: Nicotinate and nicotinamide metabolism - Rubellicoccus peritrichatus
KEGG pathway puo00760
Organism: Rubellicoccus peritrichatus (Prokaryotes > Bacteria > Verrucomicrobiota > Rubellicoccus)
Derived from the reference map by orthology, which does not show that the pathway is active here.
Class: Metabolism > Metabolism of cofactors and vitamins

## NAD biosynthesis, aspartate => quinolinate => NAD (module M00115, complete in this genome)
1. L-Aspartate => Iminoaspartate. L-Aspartate + Oxygen <=> Iminoaspartate + Hydrogen peroxide (R00481, EC 1.4.3.16). Catalysed by L-aspartate oxidase: nadB (RZN69_05425).
2. Iminoaspartate => Quinolinate. Quinolinate + 2 H2O + Orthophosphate <=> Iminoaspartate + Glycerone phosphate (R04292, EC 2.5.1.72). Catalysed by quinolinate synthase: nadA (RZN69_17085).
3. Quinolinate => Nicotinate D-ribonucleotide. Nicotinate D-ribonucleotide + Diphosphate + CO2 <=> Quinolinate + 5-Phospho-alpha-D-ribose 1-diphosphate (R03348, EC 2.4.2.19). Catalysed by nicotinate-nucleotide pyrophosphorylase (carboxylating): nadC (RZN69_21525).
4. Nicotinate D-ribonucleotide <=> Deamino-NAD+. ATP + Nicotinate D-ribonucleotide <=> Diphosphate + Deamino-NAD+ (R03005, EC 2.7.7.18). Catalysed by nicotinate-nucleotide adenylyltransferase: nadD (RZN69_22065).
5. Deamino-NAD+ => NAD+. ATP + Deamino-NAD+ + L-Glutamine + H2O <=> AMP + Diphosphate + NAD+ + L-Glutamate (R00257, EC 6.3.5.1). Catalysed by NAD+ synthase (glutamine-hydrolysing): RZN69_15150.

## Further reactions
* Succinate semialdehyde => Succinate. Succinate semialdehyde + NAD+ + H2O <=> Succinate + NADH + H+ (R00713, EC 1.2.1.16). Catalysed by succinate-semialdehyde dehydrogenase / glutarate-semialdehyde dehydrogenase: RZN69_15250.
* Succinate semialdehyde => Succinate. Succinate semialdehyde + NADP+ + H2O <=> Succinate + NADPH + H+ (R00714, EC 1.2.1.16, 1.2.1.79). Catalysed by succinate-semialdehyde dehydrogenase / glutarate-semialdehyde dehydrogenase: RZN69_15250.
* Nicotinate D-ribonucleotide => Nicotinate D-ribonucleoside. Nicotinate D-ribonucleotide + H2O <=> Nicotinate D-ribonucleoside + Orthophosphate (R03346, EC 3.1.3.5). Catalysed by 5'/3'-nucleotidase: RZN69_15995.
* Nicotinamide D-ribonucleotide <=> NAD+. ATP + Nicotinamide D-ribonucleotide <=> Diphosphate + NAD+ (R00137, EC 2.7.7.18). Catalysed by nicotinate-nucleotide adenylyltransferase: nadD.
* NAD+ => NADP+. ATP + NAD+ <=> ADP + NADP+ (R00104, EC 2.7.1.23). Catalysed by NAD+ kinase: RZN69_10610.
* NAD+ <=> NADP+. NADPH + NAD+ <=> NADP+ + NADH (R00112, EC 1.6.1.1). Catalysed by NAD(P) transhydrogenase: sthA (RZN69_21765).
* NAD+ <=> NADP+. NADPH + NAD+ + H+ <=> NADP+ + NADH + H+ (R13176, EC 7.1.1.1). Catalysed by proton-translocating NAD(P)+ transhydrogenase subunit alpha: RZN69_16485, RZN69_16490; proton-translocating NAD(P)+ transhydrogenase subunit beta: RZN69_16495.
* Nicotinamide D-ribonucleotide => Nicotinamide-beta-riboside. Nicotinamide D-ribonucleotide + H2O <=> Nicotinamide-beta-riboside + Orthophosphate (R02323, EC 3.1.3.5). Catalysed by 5'/3'-nucleotidase: RZN69_15995.

## Modules complete in this genome
* NAD biosynthesis, aspartate => quinolinate => NAD (M00115)
